One subsystem of EMBL GEMs Chelatococcus sambhunathii DSM 18167, a genome-scale metabolic model of Chelatococcus sambhunathii DSM 18167: 36 reactions and 27 genes.
The model file names no subsystems; reactions are grouped by the subsystem or pathway that their identifiers have in BiGG, VMH, KEGG or MetaCyc, so a group may be only a fragment of its pathway.

- Arsenate + 2 Reduced glutathione → Arsenite + Oxidized glutathione + H2O in the cytosol. Arsenate reductase (EC 1.20.4.1), encoded by WP_055458670.1.
- H+ [cytosol] + 2 Chloride [periplasm] → 2 Chloride [cytosol] + H+ [periplasm]. Chloride transport out via proton antiport (2:1) (periplasm), encoded by WP_055459453.1.
- 4 Cu+ + 4 H+ + O2 → 4 Cu2+ + 2 H2O in the periplasm. Cuprous Oxidase (Cu+1) (EC 1.16.3), encoded by WP_055458238.1.
- ATP [cytosol] + Cu2+ [cytosol] + H2O [cytosol] → ADP [cytosol] + H+ [cytosol] + Phosphate [cytosol] + Cu2+ [periplasm]. Copper (Cu+2) ABC transporter (periplasm) (EC 3.6.3.4), encoded by WP_055460436.1 or WP_082464912.1.
- ATP [cytosol] + H2O [cytosol] + Fe-enterobactin [periplasm] → ADP [cytosol] + Fe-enterobactin [cytosol] + H+ [cytosol] + Phosphate [cytosol]. Fe-enterobactin transport via ABC system (periplasm) (EC 3.6.3.34), no gene assigned.
- FADH2 + 2 Fe-enterobactin → 2 Enterochelin + FAD + 2 Fe2+ + 2 H+ in the cytosol. Fe-enterobactin reduction (Fe(III)-unloading), no gene assigned.
- Fe2+ [cytosol] + H+ [periplasm] → H+ [cytosol] + Fe2+ [periplasm]. Iron (Fe+2) transport out via proton antiport (periplasm), encoded by WP_055459081.1.
- ATP [cytosol] + H2O [cytosol] + Fe2+ [periplasm] → ADP [cytosol] + Fe2+ [cytosol] + H+ [cytosol] + Phosphate [cytosol]. Iron (II) transport via ABC system (periplasm), encoded by WP_055459870.1.
- 4 Fe2+ + 4 H+ + O2 → 4 Fe3+ + 2 H2O in the periplasm. Ferroxidase (EC 1.16.3.1), encoded by WP_055458238.1.
- ATP [cytosol] + H2O [cytosol] + Fe3+ [periplasm] → ADP [cytosol] + Fe3+ [cytosol] + H+ [cytosol] + Phosphate [cytosol]. Iron (III) transport via ABC system (periplasm to cytoplasm) (EC 3.6.3.30), encoded by WP_055459989.1 and WP_055459990.1 and WP_055460338.1.
- Enterochelin [periplasm] + H+ [periplasm] → H+ [cytosol] + Enterochelin [extracellular space]. Enterochelin transport (secretion periplasm), encoded by WP_055458505.1.
- ATP [cytosol] + H2O [cytosol] + Hg2+ [cytosol] → ADP [cytosol] + H+ [cytosol] + Phosphate [cytosol] + Hg2+ [periplasm]. Mercury (Hg+2) ABC transporter (periplasm), encoded by WP_082464912.1.
- Hg2+ [cytosol] + H+ [periplasm] → H+ [cytosol] + Hg2+ [periplasm]. Mercury (Hg+2) transport out via proton antiport (periplasm), encoded by WP_055459081.1.
- Magnesium [periplasm] → Magnesium [cytosol]. Magnesium (+2) transport in via diffusion, encoded by WP_072249487.1.
- ATP [cytosol] + H2O [cytosol] + Magnesium [periplasm] → ADP [cytosol] + H+ [cytosol] + Magnesium [cytosol] + Phosphate [cytosol]. Magnesium (Mg+2) ABC transporter (ubtake, periplasm) (EC 3.6.3.2), encoded by WP_055458665.1 or WP_055459891.1.
- Mn2+ [cytosol] + H+ [periplasm] → H+ [cytosol] + Mn2+ [periplasm]. Manganese (Mn+2) transport out via proton antiport (periplasm), encoded by WP_055459081.1.
- Sodium [cytosol] + H+ [periplasm] → H+ [cytosol] + Sodium [periplasm]. Sodium transport out via proton antiport (cytoplasm to periplasm), encoded by WP_055458908.1 or WP_055459545.1 or WP_055459652.1 or WP_055460489.1.
- Ammonium [periplasm] ⇌ Ammonium [cytosol]. Ammonia reversible transport (periplasm), spontaneous (no gene).
- O2 [periplasm] ⇌ O2 [cytosol]. O2 transport via diffusion (periplasm), spontaneous (no gene).
- ATP [cytosol] + H2O [cytosol] + Salmochelin-S4-Fe-III [periplasm] → ADP [cytosol] + H+ [cytosol] + Phosphate [cytosol] + Salmochelin-S4-Fe-III [cytosol]. Salmochelin S4 Fe III transport via ABC system periplasm, no gene assigned.
- FADH2 + 2 Salmochelin-S4-Fe-III → FAD + 2 Fe2+ + 2 H+ + 2 Salmochelin-S4 in the cytosol. Salmochelin S4 Fe III reduction Fe III unloading, no gene assigned.
- H+ [periplasm] + Salmochelin-S4 [periplasm] → H+ [cytosol] + Salmochelin-S4 [extracellular space]. Salmochelin S4 transport secretion periplasm, no gene assigned.
- ATP [cytosol] + H2O [cytosol] + Sulfate [periplasm] → ADP [cytosol] + H+ [cytosol] + Phosphate [cytosol] + Sulfate [cytosol]. Sulfate transport via ABC system (periplasm) (EC 3.6.3.25), encoded by (WP_055460337.1 and WP_055460892.1 and WP_055460894.1) or (WP_055460892.1 and WP_055460893.1 and WP_055460894.1).
- ATP [cytosol] + H2O [cytosol] + Zinc [cytosol] → ADP [cytosol] + H+ [cytosol] + Phosphate [cytosol] + Zinc [periplasm]. Zinc (Zn+2) ABC transporter, efflux (periplasm) (EC 3.6.3.5), encoded by WP_082464912.1.
- Zinc [cytosol] + H+ [periplasm] → H+ [cytosol] + Zinc [periplasm]. Zinc (Zn+2) transport out via proton antiport (periplasm), encoded by WP_055459081.1.
- ATP [cytosol] + Cadmium [cytosol] + H2O [cytosol] → ADP [cytosol] + H+ [cytosol] + Phosphate [cytosol] + Cadmium [periplasm]. Cadmium (Cd+2) ABC transporter (periplasm) (EC 3.6.3.46), encoded by WP_082464912.1.
- Cadmium [periplasm] → Cadmium [cytosol]. Cadmium (+2) transport in via permease (no H+), no gene assigned.
- Cadmium [cytosol] + H+ [periplasm] → H+ [cytosol] + Cadmium [periplasm]. Cadmium (Cd+2) transport out via proton antiport (periplasm), encoded by WP_055459081.1.
- ATP [cytosol] + Co2+ [cytosol] + H2O [cytosol] → ADP [cytosol] + H+ [cytosol] + Phosphate [cytosol] + Co2+ [periplasm]. Cobalt (Co+2) ABC transporter (periplasm), encoded by WP_055457891.1 or WP_082464912.1.
- Co2+ [periplasm] → Co2+ [cytosol]. Cobalt transport in via permease (no H+), encoded by WP_072249487.1.
- Co2+ [cytosol] + H+ [periplasm] → H+ [cytosol] + Co2+ [periplasm]. Cobalt (Co+2) transport out via proton antiport (periplasm), encoded by WP_055459081.1.
- H+ [periplasm] + Potassium [periplasm] → H+ [cytosol] + Potassium [cytosol]. Potassium transport in via proton symport (periplasm), encoded by WP_055459660.1 or WP_082464787.1.
- Potassium [cytosol] + H+ [periplasm] → H+ [cytosol] + Potassium [periplasm]. Potassium transport out via proton antiport (periplasm), encoded by WP_055459268.1 or WP_055459652.1 or WP_055460489.1 or WP_082464646.1.
- ATP [cytosol] + H2O [cytosol] + Nickel [cytosol] → ADP [cytosol] + H+ [cytosol] + Phosphate [cytosol] + Nickel [periplasm]. Nickle (Ni+2) ABC transporter (periplasm) (EC 3.6.3.24), encoded by WP_082464912.1.
- Nickel [periplasm] → Nickel [cytosol]. Nickel (+2) transport in via permease (no H+), encoded by WP_072249487.1.
- Nickel [cytosol] + H+ [periplasm] → H+ [cytosol] + Nickel [periplasm]. Nickle (Ni+2) transport out via proton antiport (periplasm), encoded by WP_055459081.1.

Genes: WP_055458670.1, WP_082464912.1, WP_055459081.1, WP_055459453.1, WP_055457891.1, WP_072249487.1, WP_055458238.1, WP_055460436.1, WP_055459870.1, WP_055459989.1, WP_055459990.1, WP_055460338.1, WP_055458505.1, WP_055459660.1, WP_082464787.1, WP_055459268.1, WP_055459652.1, WP_055460489.1, WP_082464646.1, WP_055458665.1, WP_055459891.1, WP_055458908.1, WP_055459545.1, WP_055460337.1, WP_055460892.1, WP_055460894.1, WP_055460893.1

Subsystem: Inorganic Ion Transport and Metabolism